Organism: Aliikangiella coralliicola. Proteins placed by automatic annotation (unreviewed entries).

Sub-pathway: glutathione from L-cysteine and L-glutamate
Step 1 of 2: glutamate--cysteine ligase (EC 6.3.2.2). Genes: gshA (FLL46_25715, A0A545TWG3)
  L-cysteine + L-glutamate + ATP = gamma-L-glutamyl-L-cysteine + ADP + phosphate + H(+) [RHEA:13285]
Step 2 of 2: glutathione synthase (EC 6.3.2.3). Genes: gshB (FLL46_05680, A0A545UHT9)
  gamma-L-glutamyl-L-cysteine + glycine + ATP = glutathione + ADP + phosphate + H(+) [RHEA:13557]

Not placed at a step:
Other members. Genes: FLL46_13535 (A0A545UBK2)

Pathway: glutathione biosynthesis (sulfur metabolism) in Aliikangiella coralliicola.
